A KEGG organism pathway
Organism: Meyerozyma guilliermondii (Eukaryotes > Fungi > Ascomycetes > Pichiomycetes)
Genes are placed on KEGG's reference pathway by orthology. The organism may not use every step.

Interactions and regulation (reference wiring, genes placed by orthology):
* Key: -> activation, -| inhibition, => induced expression, =| repressed expression, --- binding, -+- dissociation, ..> indirect effect, -/- lost interaction, ... state change.
* PGUG_00649 [RAD50] --- PGUG_04191 [MRE11]

Genes:
* PGUG_00649: hypothetical protein [K10866; EC 3.6.-.-]
* PGUG_04191: hypothetical protein [K10865]
* PGUG_05750: hypothetical protein [K04728; EC 2.7.11.1]
* PGUG_04344: hypothetical protein [K10881]
* PGUG_01790: hypothetical protein [K10958]
* PGUG_02074: hypothetical protein [K07466]
* PGUG_00452: hypothetical protein [K10739]
* PGUG_01764: hypothetical protein [K10740]
* PGUG_03869: hypothetical protein [K04482]
* PGUG_02937: hypothetical protein [K10873]
* PGUG_04172: hypothetical protein [K10959]
* PGUG_05597: hypothetical protein [K10875; EC 5.6.2.-]
* PGUG_01392: hypothetical protein [K10877; EC 5.6.2.-]
* PGUG_00067: similar to DNA polymerase III [K02327; EC 2.7.7.7]
* PGUG_03039: hypothetical protein [K02328]
* PGUG_05544: hypothetical protein [K03504]
* PGUG_04837: hypothetical protein [K10901; EC 5.6.2.4]
* PGUG_04361: hypothetical protein [K03165; EC 5.6.2.1]
* PGUG_02934: hypothetical protein [K08991; EC 3.1.22.-]
* PGUG_03810: hypothetical protein [K10882; EC 3.1.22.-]

Name of this pathway: Homologous recombination - Meyerozyma guilliermondii
KEGG pathway pgu03440
Class: Genetic Information Processing > Replication and repair

Homologous recombination (HR) is essential for the accurate repair of DNA double-strand breaks (DSBs), potentially lethal lesions. HR takes place in the late S-G2 phase of the cell cycle and involves the generation of a single-stranded region of DNA, followed by strand invasion, formation of a Holliday junction, DNA synthesis using the intact strand as a template, branch migration and resolution. It is investigated that RecA/Rad51 family proteins play a central role. The breast cancer susceptibility protein Brca2 and the RecQ helicase BLM (Bloom syndrome mutated) are tumor suppressors that maintain genome integrity, at least in part, through HR.
